# beta-Lactam resistance - Bacillaceae bacterium IKA-2
KEGG pathway bbam01501
Organism: Bacillaceae bacterium IKA-2 (Prokaryotes > Bacteria > Bacilli > unclassified Bacillaceae)
The steps and any description are KEGG's general ones. This genome's genes are matched to them by orthology.
Only part of this genome's gene assignments is listed here.
Class: Human Diseases > Drug resistance: antimicrobial

Interactions and regulation (reference wiring, genes placed by orthology)
  beta-Lactam antibiotics inhibits RJD24_16695 [pbp1b] and RJD24_14945 [acrA].
  beta-Lactam antibiotics indirectly activates RJD24_17980 [oppD].

Genes
  RJD24_14945: efflux RND transporter periplasmic adaptor subunit [K03585]
  RJD24_16695: transglycosylase domain-containing protein [K03693]
  RJD24_17980: ABC transporter ATP-binding protein [K15583]
